Rap1 signaling pathway - Rhinolophus hipposideros (lesser horseshoe bat)
KEGG pathway rhii04015
Organism: Rhinolophus hipposideros (lesser horseshoe bat) (Eukaryotes > Animals > Mammals > Chiroptera)
Derived from the reference map by orthology, which does not show that the pathway is active here.
Only part of this genome's gene assignments is listed here.
Class: Environmental Information Processing > Signal transduction

[Interactions and regulation (reference wiring, genes placed by orthology)]
- Key: -> activation, -| inhibition, => induced expression, =| repressed expression, --- binding, -+- dissociation, ..> indirect effect, -/- lost interaction, ... state change.
- Calcium cation --- CALM3 group (CALM3, CALM1, CALML4, CALML6, CALM2, LOC308488488, LOC308494843, LOC308497357, LOC308501159)
- CALM3 group -> ADCY1 group (ADCY1, ADCY2, ADCY3, ADCY4, ADCY5)
- ADCY1 group -> 3',5'-Cyclic AMP
- 3',5'-Cyclic AMP -> RAPGEF3/RAPGEF4
- RAPGEF3/RAPGEF4 -> RAP1B/LOC308503469
- MRAS -| RAPGEF5
- RAPGEF5 -> RAP1B/LOC308503469
- GDP --- RAP1B/LOC308503469
- RAP1GAP -> RAP1B/LOC308503469
- RAP1B/LOC308503469 -> SRC; AFDN; KRIT1; RGS14; MAP2K3; PIK3CA group (PIK3CA, PIK3CD, PIK3CB, PIK3R1, PIK3R2, LOC308500685)
- RAP1B/LOC308503469 -| RALGDS
- RALGDS -> RALA/RALB; RAC2
- SRC -> CDC42/LOC308490717
- CDC42/LOC308490717 -> the complex of PRKCI + PARD6A/PARD6B/PARD6G + PARD3
- RGS14 -> ITGAL/ITGB2/ITGB1
- KRIT1 -> CTNNB1
- AFDN -> CTNND1
- AFDN -| SIPA1
- SIPA1 -> RAP1B/LOC308503469
- PIK3CA group -> AKT2/AKT3/AKT1
- MAP2K3 -> MAPK13/MAPK14/MAPK12
- F2RL3 group (F2RL3, P2RY1, LPAR1, LPAR2, LPAR4, LPAR5, ADORA2A) -> LOC308490892/LOC308490893; LOC308504853
- LOC308504853 -> PLCB4 group (PLCB4, PLCB1, PLCB2, PLCB3)
- PLCB4 group -> Diacylglycerol; Calcium cation
- Calcium cation -> RASGRP2
- RASGRP2 -> RAP1B/LOC308503469
- LOC308490892/LOC308490893 -> ADCY1 group
- FGF1 group (FGF1, FGF18, FGF16, FGF9, FGF20, FGF5, FGF7, FGF10, FGF6, FGF3, FGF4, FGF8, FGF17, FGF22, FGF23, NGF, INS, IGF1, PDGFD, PDGFC, CSF1, KITLG, VEGFB, PGF, VEGFD, VEGFC, HGF, ANGPT1, ANGPT2, EFNA5, EFNA2, LOC308487018) -> EGFR group (EGFR, FGFR1, FGFR2, FGFR3, FGFR4, NGFR, IGF1R, PDGFRA, PDGFRB, CSF1R, FLT1, FLT4, KDR, MET, EPHA2, LOC308494672)
- EGFR group -> PLCB4 group; CRK/CRKL/LOC308505122
- CRK/CRKL/LOC308505122 -> RAPGEF1
- RAPGEF1 -> RAP1B/LOC308503469
- RAC2 -> the complex of PRKCI + PARD6A/PARD6B/PARD6G + PARD3
- CTNNB1 -> MAGI1
- MAGI1 -> RAPGEF2/RAPGEF6
- RAPGEF2/RAPGEF6 -> RAP1B/LOC308503469
- PLCG1 -> Diacylglycerol; Calcium cation
- Diacylglycerol -> PRKCA/PRKCB/PRKCG
- SKAP1 -> RAP1B/LOC308503469
- GTP --- RAP1B/LOC308503469
- NRAS/RRAS -> RAF1
- NRAS/RRAS --- GTP
- RAF1 -> MAP2K2
- MAP2K2 -> MAPK1/MAPK3 (phosphorylation)

[Genes]
- PIK3CA (308489018): phosphatidylinositol-4,5-bisphosphate 3-kinase catalytic subunit alpha/beta/delta [K00922; EC 2.7.1.153]
- PIK3CD (308501275): phosphatidylinositol-4,5-bisphosphate 3-kinase catalytic subunit alpha/beta/delta [K00922; EC 2.7.1.153]
- PIK3CB (308507213): phosphatidylinositol-4,5-bisphosphate 3-kinase catalytic subunit alpha/beta/delta [K00922; EC 2.7.1.153]
- PLCG1 (308490903): phosphatidylinositol phospholipase C, gamma-1 [K01116; EC 3.1.4.11]
- CTNNB1 (308507738): catenin beta 1 [K02105]
- LOC308488488 (308488488): calmodulin [K02183]
- CALM3 (308490358): calmodulin [K02183]
- LOC308494843 (308494843): calmodulin [K02183]
- LOC308497357 (308497357): calmodulin [K02183]
- CALM1 (308497999): calmodulin [K02183]
- CALML4 (308498425): calmodulin [K02183]
- CALML6 (308500967): calmodulin [K02183]
- LOC308501159 (308501159): calmodulin [K02183]
- CALM2 (308506330): calmodulin [K02183]
- NGF (308487169): nerve growth factor, beta [K02582]
- NGFR (308488610): tumor necrosis factor receptor superfamily member 16 [K02583]
- PIK3R1 (308499960): phosphoinositide-3-kinase regulatory subunit alpha/beta/delta [K02649]
- LOC308500685 (308500685): phosphoinositide-3-kinase regulatory subunit alpha/beta/delta [K02649]
- PIK3R2 (308509166): phosphoinositide-3-kinase regulatory subunit alpha/beta/delta [K02649]
- PRKCA (308488212): classical protein kinase C alpha type [K02677; EC 2.7.11.13]
- F2RL3 (308508623): coagulation factor II (thrombin) receptor-like 3 [K04236]
- PARD3 (308501985): partitioning defective protein 3 [K04237]
- ADORA2A (308492525): adenosine receptor A2a [K04266]
- P2RY1 (308487193): P2Y purinoceptor 1 [K04270]
- LPAR4 (308494535): lysophosphatidic acid receptor 4 [K04275]
- CNR1 (308493002): cannabinoid receptor 1 [K04277]
- LPAR1 (308505456): lysophosphatidic acid receptor 1 [K04289]
- LPAR2 (308509361): lysophosphatidic acid receptor 2 [K04291]
- RAPGEF4 (308498667): Rap guanine nucleotide exchange factor 4 [K04351]
- FGF18 (308491652): fibroblast growth factor [K04358]
- FGF16 (308494718): fibroblast growth factor [K04358]
- FGF9 (308496451): fibroblast growth factor [K04358]
- FGF20 (308496747): fibroblast growth factor [K04358]
- FGF5 (308497215): fibroblast growth factor [K04358]
- FGF7 (308498290): fibroblast growth factor [K04358]
- FGF10 (308500017): fibroblast growth factor [K04358]
- FGF6 (308502069): fibroblast growth factor [K04358]
- FGF3 (308503060): fibroblast growth factor [K04358]
- FGF4 (308503737): fibroblast growth factor [K04358]
- FGF8 (308507813): fibroblast growth factor [K04358]
- FGF17 (308508605): fibroblast growth factor [K04358]
- FGF22 (308508887): fibroblast growth factor [K04358]
- EGFR (308510177): epidermal growth factor receptor [K04361; EC 2.7.10.1]
- FGFR1 (308496344): fibroblast growth factor receptor 1 [K04362; EC 2.7.10.1]
- PDGFRA (308506297): platelet-derived growth factor receptor alpha [K04363; EC 2.7.10.1]
- RAF1 (308507257): RAF proto-oncogene serine/threonine-protein kinase [K04366; EC 2.7.11.1]
- MAP2K2 (308508648): mitogen-activated protein kinase kinase 2 [K04369; EC 2.7.12.2]
- MAPK1 (308492400): mitogen-activated protein kinase 1/3 [K04371; EC 2.7.11.24]
- MAPK3 (308493891): mitogen-activated protein kinase 1/3 [K04371; EC 2.7.11.24]
- LOC308490717 (308490717): cell division control protein 42 [K04393]
- CDC42 (308501025): cell division control protein 42 [K04393]
- MAP2K3 (308488160): mitogen-activated protein kinase kinase 3 [K04432; EC 2.7.12.2]
- CRK (308488887): C-crk adapter molecule crk [K04438]
- CRKL (308492129): C-crk adapter molecule crk [K04438]
- LOC308505122 (308505122): C-crk adapter molecule crk [K04438]
- MAPK13 (308495952): p38 MAP kinase [K04441; EC 2.7.11.24]
- MAPK14 (308495953): p38 MAP kinase [K04441; EC 2.7.11.24]
- MAPK12 (308501737): p38 MAP kinase [K04441; EC 2.7.11.24]
- AKT2 (308490466): RAC serine/threonine-protein kinase [K04456; EC 2.7.11.1]
- AKT3 (308493304): RAC serine/threonine-protein kinase [K04456; EC 2.7.11.1]
- AKT1 (308497689): RAC serine/threonine-protein kinase [K04456; EC 2.7.11.1]
- INS (308504017): insulin [K04526]
- LOC308490892 (308490892): guanine nucleotide-binding protein G(s) subunit alpha [K04632]
- LOC308490893 (308490893): guanine nucleotide-binding protein G(s) subunit alpha [K04632]
- LOC308504853 (308504853): guanine nucleotide-binding protein G(q) subunit alpha [K04634]
- IGF1R (308493949): insulin-like growth factor 1 receptor [K05087; EC 2.7.10.1]
- PDGFRB (308491704): platelet-derived growth factor receptor beta [K05089; EC 2.7.10.1]
- CSF1R (308491481): macrophage colony-stimulating factor 1 receptor [K05090; EC 2.7.10.1]
- FGFR2 (308507861): fibroblast growth factor receptor 2 [K05093; EC 2.7.10.1]
- FGFR3 (308495614): fibroblast growth factor receptor 3 [K05094; EC 2.7.10.1]
- FGFR4 (308491507): fibroblast growth factor receptor 4 [K05095; EC 2.7.10.1]
- LOC308494672 (308494672): FMS-like tyrosine kinase 1 [K05096; EC 2.7.10.1]
- FLT1 (308496529): FMS-like tyrosine kinase 1 [K05096; EC 2.7.10.1]
- FLT4 (308491720): FMS-like tyrosine kinase 4 [K05097; EC 2.7.10.1]
- KDR (308500102): kinase insert domain protein receptor [K05098; EC 2.7.10.1]
- MET (308493087): proto-oncogene tyrosine-protein kinase Met [K05099; EC 2.7.10.1]
- EPHA2 (308500646): Eph receptor A2 [K05103; EC 2.7.10.1]
- GRIN2A (308493760): glutamate receptor ionotropic, NMDA 2A [K05209]
- VEGFD (308495423): vascular endothelial growth factor C/D [K05449]
- VEGFC (308496922): vascular endothelial growth factor C/D [K05449]
- PDGFD (308503664): platelet derived growth factor C/D [K05450]
- PDGFC (308509594): platelet derived growth factor C/D [K05450]
- CSF1 (308487613): macrophage colony-stimulating factor 1 [K05453]
- IGF1 (308502349): insulin-like growth factor 1 [K05459]
- HGF (308510175): hepatocyte growth factor [K05460]
- KITLG (308502074): KIT ligand [K05461]
- LOC308487018 (308487018): ephrin-A [K05462]
- EFNA5 (308499642): ephrin-A [K05462]
- EFNA2 (308509046): ephrin-A [K05462]
- ANGPT1 (308506478): angiopoietin 1 [K05465]
- ANGPT2 (308497010): angiopoietin 2 [K05466]
- MAGI1 (308507054): atrophin-1 interacting protein 3 (BAI1-associated protein 1) [K05631]
- CTNND1 (308504287): catenin (cadherin-associated protein), delta 1 [K05690]
- AFDN (308491560): afadin [K05702]
- SRC (308490806): tyrosine-protein kinase Src [K05704; EC 2.7.10.2]
- ITGAL (308493802): integrin alpha L [K05718]
- ITGB1 (308510531): integrin beta 1 [K05719]
- ENAH (308493387): enabled [K05746]
- PFN2 (308487816): profilin [K05759]
- PFN1 (308489322): profilin [K05759]
- PFN3 (308491792): profilin [K05759]
- LOC308495068 (308495068): profilin [K05759]
- PFN4 (308506242): profilin [K05759]
- PLCB4 (308490811): phosphatidylinositol phospholipase C, beta [K05858; EC 3.1.4.11]
- PLCB1 (308491341): phosphatidylinositol phospholipase C, beta [K05858; EC 3.1.4.11]
- PLCB2 (308497538): phosphatidylinositol phospholipase C, beta [K05858; EC 3.1.4.11]
- PLCB3 (308504243): phosphatidylinositol phospholipase C, beta [K05858; EC 3.1.4.11]
- PRKCI (308506513): atypical protein kinase C iota type [K06069; EC 2.7.11.13]
- PARD6A (308489373): partitioning defective protein 6 [K06093]
- PARD6B (308491184): partitioning defective protein 6 [K06093]
- PARD6G (308509943): partitioning defective protein 6 [K06093]
- VASP (308489726): vasodilator-stimulated phosphoprotein [K06274]
- RAPGEF1 (308504660): Rap guanine nucleotide exchange factor 1 [K06277]
- ITGB2 (308488181): integrin beta 2 [K06464]
- ITGA2B (308488720): integrin alpha 2B [K06476]
- ITGB3 (308488721): integrin beta 3 [K06493]
- NRAS (308487838): GTPase NRas [K07828]
- RRAS (308489560): Ras-related protein R-Ras [K07829]
- MRAS (308507407): Ras-related protein M-Ras [K07831]
- RALA (308510356): Ras-related protein Ral-A [K07834]
- RALB (308498856): Ras-related protein Ral-B [K07835]
- RAP1B (308502696): Ras-related protein Rap-1B [K07836]
- LOC308503469 (308503469): Ras-related protein Rap-1B [K07836]
- RAC2 (308502058): Ras-related C3 botulinum toxin substrate 2 [K07860]
- SIPA1 (308504059): signal-induced proliferation-associated gene 1 [K08013]
- RAPGEF3 (308502497): Rap guanine nucleotide exchange factor 3 [K08014]
- RAPGEF2 (308509611): Rap guanine nucleotide exchange factor 2 [K08018]
- RAPGEF5 (308510643): Rap guanine nucleotide exchange factor 5 [K08019]
- RAPGEF6 (308491551): Rap guanine nucleotide exchange factor 6 [K08020]
- ADCY1 (308510581): adenylate cyclase 1 [K08041; EC 4.6.1.1]
- ADCY2 (308500075): adenylate cyclase 2 [K08042; EC 4.6.1.1]
- ADCY3 (308506087): adenylate cyclase 3 [K08043; EC 4.6.1.1]
- ADCY4 (308497683): adenylate cyclase 4 [K08044; EC 4.6.1.1]
- ADCY5 (308487676): adenylate cyclase 5 [K08045; EC 4.6.1.1]
- LPAR5 (308502807): lysophosphatidic acid receptor 5 [K08390]
- RALGDS (308505144): ral guanine nucleotide dissociation stimulator [K08732]
- RASGRP2 (308503129): RAS guanyl-releasing protein 2 [K12361]
- THBS1 (308498233): thrombospondin 1 [K16857]
- VEGFB (308504274): vascular endothelial growth factor B [K16858]
- PGF (308497632): placenta growth factor [K16859]
- SKAP1 (308488201): src kinase associated phosphoprotein 1 [K17699]
- RAP1GAP (308500819): RAP1 GTPase activating protein 1 [K17700]
- SIPA1L3 (308490140): signal-induced proliferation-associated 1 like protein 3 [K17703]
- KRIT1 (308510192): Krev interaction trapped protein 1 [K17705]
- RGS14 (308491864): regulator of G-protein signaling 14 [K17706]
- FGF1 (308491451): fibroblast growth factor 1 [K18496]
- PRKCB (308493456): classical protein kinase C beta type [K19662; EC 2.7.11.13]
- PRKCG (308490169): classical protein kinase C gamma type [K19663; EC 2.7.11.13]
- FGF23 (308502437): fibroblast growth factor 23 [K22428]
